L-proline biosynthesis in Pantoea coffeiphila

Class: Amino-acid biosynthesis. Proteins placed by automatic annotation (unreviewed entries).

Sub-pathway: L-glutamate 5-semialdehyde from L-glutamate
Step 1 of 2: glutamate 5-kinase (EC 2.7.2.11). Genes: proB (CQW29_00265, A0A2S9IH34)
  L-glutamate + ATP = L-glutamyl 5-phosphate + ADP [RHEA:14877]
Step 2 of 2: glutamate-5-semialdehyde dehydrogenase (EC 1.2.1.41). Genes: proA (CQW29_00270, A0A2S9IH37)
  L-glutamate 5-semialdehyde + phosphate + NADP(+) = L-glutamyl 5-phosphate + NADPH + H(+) [RHEA:19541]

Sub-pathway: L-proline from L-glutamate 5-semialdehyde
Step 1 of 1: pyrroline-5-carboxylate reductase (EC 1.5.1.2). Genes: proC (CQW29_00465, A0A2S9IH80)
  L-proline + NAD(+) = (S)-1-pyrroline-5-carboxylate + NADH + 2 H(+) [RHEA:14105]
  L-proline + NADP(+) = (S)-1-pyrroline-5-carboxylate + NADPH + 2 H(+) [RHEA:14109]
